# LOC106339733 targets

Organism: Brassica oleracea
Source: PlantRegMap

Genes with the motif in their promoter (1501):
LOC106292166, LOC106292228, LOC106292254, LOC106292295, LOC106292306, LOC106292307, LOC106292339, LOC106292446, LOC106292462, LOC106292473, LOC106292478, LOC106292511, LOC106292534, LOC106292740, LOC106292756, LOC106292768, LOC106292809, LOC106292894, LOC106292921, LOC106292968, LOC106292985, LOC106293000, LOC106293015, LOC106293031, LOC106293043,
LOC106293088, LOC106293160, LOC106293211, LOC106293218, LOC106293226, LOC106293256, LOC106293274, LOC106293296, LOC106293333, LOC106293358, LOC106293388, LOC106293399, LOC106293470, LOC106293495, LOC106293521, LOC106293522, LOC106293528, LOC106293587, LOC106293588, LOC106293624, LOC106293629, LOC106293725, LOC106293753, LOC106293806, LOC106293846,
LOC106293916, LOC106293937, LOC106293941, LOC106293948, LOC106293952, LOC106294072, LOC106294098, LOC106294104, LOC106294211, LOC106294274, LOC106294301, LOC106294327, LOC106294334, LOC106294375, LOC106294472, LOC106294532, LOC106294536, LOC106294564, LOC106294581, LOC106294609, LOC106294617, LOC106294644, LOC106294647, LOC106294657, LOC106294698,
LOC106294719, LOC106294720, LOC106294752, LOC106294755, LOC106294765, LOC106294889, LOC106294906, LOC106294940, LOC106294970, LOC106295010, LOC106295015, LOC106295029, LOC106295044, LOC106295131, LOC106295160, LOC106295181, LOC106295217, LOC106295244, LOC106295246, LOC106295262, LOC106295282, LOC106295329, LOC106295417, LOC106295427, LOC106295513,
LOC106295521, LOC106295569, LOC106295677, LOC106295701, LOC106295773, LOC106295802, LOC106295813, LOC106295835, LOC106295855, LOC106295880, LOC106295905, LOC106295912, LOC106295929, LOC106295955, LOC106296015, LOC106296080, LOC106296126, LOC106296162, LOC106296189, LOC106296219, LOC106296307, LOC106296392, LOC106296435, LOC106296454, LOC106296489,
LOC106296519, LOC106296566, LOC106296602, LOC106296634, LOC106296635, LOC106296676, LOC106296728, LOC106296742, LOC106296814, LOC106296889, LOC106296901, LOC106296949, LOC106296991, LOC106297010, LOC106297014, LOC106297130, LOC106297155, LOC106297161, LOC106297164, LOC106297217, LOC106297331, LOC106297349, LOC106297468, LOC106297474, LOC106297489,
LOC106297664, LOC106297686, LOC106297699, LOC106297702, LOC106297738, LOC106297749, LOC106297854, LOC106297879, LOC106297903, LOC106297908, LOC106297918, LOC106297933, LOC106297991, LOC106297997, LOC106297998, LOC106298010, LOC106298064, LOC106298085, LOC106298115, LOC106298167, LOC106298204, LOC106298274, LOC106298298, LOC106298480, LOC106298488,
LOC106298505, LOC106298591, LOC106298629, LOC106298660, LOC106298762, LOC106298765, LOC106298773, LOC106298796, LOC106298842, LOC106298843, LOC106298917, LOC106298938, LOC106299089, LOC106299105, LOC106299166, LOC106299177, LOC106299184, LOC106299318, LOC106299340, LOC106299366, LOC106299387, LOC106299391, LOC106299400, LOC106299417, LOC106299423,
LOC106299440, LOC106299450, LOC106299467, LOC106299564, LOC106299571, LOC106299685, LOC106299741, LOC106299770, LOC106299774, LOC106299795, LOC106299853, LOC106299869, LOC106299872, LOC106299916, LOC106299917, LOC106300050, LOC106300063, LOC106300080, LOC106300121, LOC106300180, LOC106300186, LOC106300211, LOC106300216, LOC106300217, LOC106300223,
LOC106300239, LOC106300241, LOC106300248, LOC106300305, LOC106300312, LOC106300362, LOC106300365, LOC106300384, LOC106300497, LOC106300523, LOC106300529, LOC106300532, LOC106300540, LOC106300554, LOC106300589, LOC106300620, LOC106300638, LOC106300712, LOC106300739, LOC106300740, LOC106300749, LOC106300759, LOC106300766, LOC106300863, LOC106300876,
LOC106300882, LOC106300908, LOC106300929, LOC106300930, LOC106300953, LOC106301050, LOC106301131, LOC106301147, LOC106301148, LOC106301161, LOC106301172, LOC106301197, LOC106301216, LOC106301222, LOC106301251, LOC106301389, LOC106301441, LOC106301467, LOC106301525, LOC106301539, LOC106301542, LOC106301559, LOC106301575, LOC106301581, LOC106301584,
LOC106301595, LOC106301613, LOC106301675, LOC106301676, LOC106301710, LOC106301776, LOC106301863, LOC106301954, LOC106301961, LOC106301985, LOC106302027, LOC106302057, LOC106302099, LOC106302107, LOC106302276, LOC106302327, LOC106302349, LOC106302350, LOC106302367, LOC106302392, LOC106302443, LOC106302452, LOC106302472, LOC106302525, LOC106302554,
LOC106302557, LOC106302575, LOC106302590, LOC106302610, LOC106302627, LOC106302646, LOC106302659, LOC106302668, LOC106302678, LOC106302694, LOC106302707, LOC106302748, LOC106302775, LOC106302794, LOC106302855, LOC106302864, LOC106302924, LOC106302927, LOC106302941, LOC106302946, LOC106302953, LOC106302991, LOC106302996, LOC106303014, LOC106303018,
LOC106303059, LOC106303095, LOC106303145, LOC106303175, LOC106303183, LOC106303210, LOC106303288, LOC106303297, LOC106303308, LOC106303325, LOC106303351, LOC106303403, LOC106303409, LOC106303467, LOC106303501, LOC106303510, LOC106303609, LOC106303619, LOC106303659, LOC106303681, LOC106303703, LOC106303739, LOC106303776, LOC106303783, LOC106303883,
LOC106303894, LOC106303907, LOC106303953, LOC106304031, LOC106304035, LOC106304131, LOC106304182, LOC106304189, LOC106304338, LOC106304340, LOC106304452, LOC106304532, LOC106304572, LOC106304766, LOC106304794, LOC106304861, LOC106304878, LOC106304891, LOC106304908, LOC106304915, LOC106304970, LOC106305011, LOC106305058, LOC106305084, LOC106305119,
LOC106305149, LOC106305161, LOC106305162, LOC106305181, LOC106305212, LOC106305237, LOC106305263, LOC106305363, LOC106305365, LOC106305400, LOC106305413, LOC106305415, LOC106305611, LOC106305637, LOC106305654, LOC106305695, LOC106305707, LOC106305714, LOC106305717, LOC106305750, LOC106305755, LOC106305887, LOC106305912, LOC106305915, LOC106305938,
LOC106305958, LOC106305975, LOC106306064, LOC106306065, LOC106306094, LOC106306121, LOC106306213, LOC106306216, LOC106306427, LOC106306449, LOC106306455, LOC106306510, LOC106306605, LOC106306627, LOC106306697, LOC106306702, LOC106306718, LOC106306720, LOC106306751, LOC106306776, LOC106306789, LOC106306804, LOC106306808, LOC106306815, LOC106306854,
LOC106306857, LOC106306876, LOC106306951, LOC106306955, LOC106306970, LOC106306993, LOC106307039, LOC106307063, LOC106307078, LOC106307185, LOC106307253, LOC106307301, LOC106307303, LOC106307386, LOC106307427, LOC106307454, LOC106307463, LOC106307468, LOC106307491, LOC106307571, LOC106307579, LOC106307592, LOC106307653, LOC106307696, LOC106307733,
LOC106307756, LOC106307790, LOC106307901, LOC106307903, LOC106307925, LOC106307954, LOC106308025, LOC106308079, LOC106308110, LOC106308123, LOC106308124, LOC106308157, LOC106308188, LOC106308199, LOC106308246, LOC106308313, LOC106308346, LOC106308348, LOC106308373, LOC106308406, LOC106308459, LOC106308492, LOC106308527, LOC106308572, LOC106308600,
LOC106308635, LOC106308640, LOC106308682, LOC106308689, LOC106308698, LOC106308708, LOC106308733, LOC106308737, LOC106308820, LOC106308822, LOC106308824, LOC106308854, LOC106308911, LOC106308956, LOC106309026, LOC106309084, LOC106309089, LOC106309093, LOC106309103, LOC106309150, LOC106309162, LOC106309178, LOC106309221, LOC106309255, LOC106309293,
LOC106309331, LOC106309370, LOC106309386, LOC106309391, LOC106309570, LOC106309579, LOC106309639, LOC106309671, LOC106309713, LOC106309735, LOC106309753, LOC106309792, LOC106309911, LOC106309982, LOC106310016, LOC106310066, LOC106310071, LOC106310091, LOC106310141, LOC106310148, LOC106310152, LOC106310156, LOC106310269, LOC106310275, LOC106310302,
LOC106310319, LOC106310357, LOC106310384, LOC106310400, LOC106310434, LOC106310509, LOC106310568, LOC106310742, LOC106310805, LOC106310827, LOC106310877, LOC106310882, LOC106310884, LOC106310941, LOC106310978, LOC106310994, LOC106310995, LOC106311049, LOC106311066, LOC106311090, LOC106311161, LOC106311162, LOC106311193, LOC106311286, LOC106311337,
LOC106311375, LOC106311388, LOC106311423, LOC106311472, LOC106311517, LOC106311520, LOC106311558, LOC106311563, LOC106311565, LOC106311573, LOC106311587, LOC106311699, LOC106311723, LOC106311788, LOC106311918, LOC106311926, LOC106311946, LOC106311982, LOC106312030, LOC106312095, LOC106312109, LOC106312118, LOC106312191, LOC106312203, LOC106312221,
LOC106312225, LOC106312236, LOC106312251, LOC106312286, LOC106312292, LOC106312300, LOC106312301, LOC106312329, LOC106312354, LOC106312375, LOC106312404, LOC106312413, LOC106312417, LOC106312423, LOC106312453, LOC106312557, LOC106312663, LOC106312702, LOC106312722, LOC106312745, LOC106312746, LOC106312752, LOC106312797, LOC106312826, LOC106312828,
LOC106312848, LOC106312862, LOC106312864, LOC106312942, LOC106312948, LOC106313033, LOC106313042, LOC106313083, LOC106313141, LOC106313151, LOC106313230, LOC106313242, LOC106313335, LOC106313336, LOC106313371, LOC106313381, LOC106313415, LOC106313429, LOC106313589, LOC106313601, LOC106313665, LOC106313718, LOC106313742, LOC106313745, LOC106313983,
LOC106314077, LOC106314086, LOC106314108, LOC106314111, LOC106314142, LOC106314229, LOC106314315, LOC106314339, LOC106314357, LOC106314367, LOC106314425, LOC106314487, LOC106314574, LOC106314588, LOC106314593, LOC106314608, LOC106314627, LOC106314633, LOC106314637, LOC106314679, LOC106314713, LOC106314788, LOC106314819, LOC106314863, LOC106314911,
LOC106315020, LOC106315086, LOC106315100, LOC106315116, LOC106315172, LOC106315213, LOC106315365, LOC106315384, LOC106315394, LOC106315406, LOC106315473, LOC106315526, LOC106315531, LOC106315547, LOC106315557, LOC106315691, LOC106315727, LOC106315729, LOC106315749, LOC106315768, LOC106315769, LOC106315774, LOC106315809, LOC106315813, LOC106315890,
LOC106315918, LOC106315982, LOC106315992, LOC106316052, LOC106316088, LOC106316092, LOC106316122, LOC106316162, LOC106316166, LOC106316208, LOC106316336, LOC106316498, LOC106316564, LOC106316631, LOC106316835, LOC106316876, LOC106316929, LOC106316951, LOC106316954, LOC106316956, LOC106316983, LOC106317000, LOC106317017, LOC106317027, LOC106317042,
LOC106317081, LOC106317087, LOC106317100, LOC106317186, LOC106317210, LOC106317213, LOC106317223, LOC106317224, LOC106317288, LOC106317394, LOC106317418, LOC106317510, LOC106317667, LOC106317697, LOC106317742, LOC106317793, LOC106317806, LOC106317828, LOC106317865, LOC106317875, LOC106317935, LOC106318054, LOC106318150, LOC106318170, LOC106318174,
LOC106318189, LOC106318235, LOC106318242, LOC106318250, LOC106318339, LOC106318407, LOC106318418, LOC106318440, LOC106318516, LOC106318602, LOC106318623, LOC106318626, LOC106318629, LOC106318631, LOC106318677, LOC106318722, LOC106318746, LOC106318757, LOC106318831, LOC106318833, LOC106318865, LOC106318893, LOC106318924, LOC106318931, LOC106318954,
LOC106318979, LOC106318994, LOC106318999, LOC106319001, LOC106319071, LOC106319096, LOC106319157, LOC106319189, LOC106319248, LOC106319261, LOC106319264, LOC106319266, LOC106319311, LOC106319312, LOC106319400, LOC106319443, LOC106319461, LOC106319515, LOC106319527, LOC106319564, LOC106319674, LOC106319681, LOC106319819, LOC106319867, LOC106319883,
LOC106320128, LOC106320137, LOC106320214, LOC106320215, LOC106320226, LOC106320241, LOC106320261, LOC106320264, LOC106320265, LOC106320353, LOC106320372, LOC106320378, LOC106320386, LOC106320402, LOC106320417, LOC106320422, LOC106320462, LOC106320497, LOC106320530, LOC106320532, LOC106320565, LOC106320572, LOC106320639, LOC106320664, LOC106320705,
LOC106320774, LOC106320783, LOC106320793, LOC106320817, LOC106320834, LOC106320962, LOC106320972, LOC106320980, LOC106321020, LOC106321034, LOC106321046, LOC106321053, LOC106321068, LOC106321095, LOC106321189, LOC106321192, LOC106321258, LOC106321272, LOC106321275, LOC106321285, LOC106321288, LOC106321295, LOC106321333, LOC106321340, LOC106321343,
LOC106321432, LOC106321440, LOC106321448, LOC106321483, LOC106321528, LOC106321545, LOC106321572, LOC106321597, LOC106321598, LOC106321630, LOC106321687, LOC106321712, LOC106321733, LOC106321736, LOC106321875, LOC106321958, LOC106322130, LOC106322197, LOC106322267, LOC106322442, LOC106322447, LOC106322516, LOC106322521, LOC106322555, LOC106322590,
LOC106322624, LOC106322632, LOC106322634, LOC106322685, LOC106322778, LOC106322831, LOC106322874, LOC106322882, LOC106322887, LOC106322908, LOC106322920, LOC106322946, LOC106322974, LOC106323074, LOC106323138, LOC106323163, LOC106323232, LOC106323259, LOC106323334, LOC106323369, LOC106323370, LOC106323439, LOC106323441, LOC106323472, LOC106323527,
LOC106323565, LOC106323583, LOC106323598, LOC106323662, LOC106323727, LOC106323737, LOC106323739, LOC106323836, LOC106323885, LOC106323912, LOC106323916, LOC106323950, LOC106323954, LOC106323955, LOC106323981, LOC106323994, LOC106324021, LOC106324083, LOC106324084, LOC106324142, LOC106324173, LOC106324182, LOC106324213, LOC106324220, LOC106324247,
LOC106324274, LOC106324276, LOC106324296, LOC106324402, LOC106324452, LOC106324465, LOC106324486, LOC106324548, LOC106324562, LOC106324567, LOC106324598, LOC106324600, LOC106324660, LOC106324690, LOC106324752, LOC106324835, LOC106324855, LOC106324876, LOC106324884, LOC106324939, LOC106325019, LOC106325022, LOC106325026, LOC106325031, LOC106325032,
LOC106325037, LOC106325052, LOC106325073, LOC106325121, LOC106325136, LOC106325157, LOC106325221, LOC106325249, LOC106325256, LOC106325272, LOC106325273, LOC106325282, LOC106325295, LOC106325309, LOC106325389, LOC106325408, LOC106325414, LOC106325556, LOC106325585, LOC106325690, LOC106325796, LOC106325851, LOC106325927, LOC106325990, LOC106326039,
LOC106326145, LOC106326246, LOC106326263, LOC106326279, LOC106326355, LOC106326402, LOC106326532, LOC106326538, LOC106326542, LOC106326627, LOC106326642, LOC106326650, LOC106326668, LOC106326767, LOC106326768, LOC106326793, LOC106326839, LOC106326848, LOC106326873, LOC106326932, LOC106327024, LOC106327025, LOC106327106, LOC106327144, LOC106327159,
LOC106327185, LOC106327197, LOC106327236, LOC106327291, LOC106327295, LOC106327319, LOC106327335, LOC106327351, LOC106327352, LOC106327382, LOC106327451, LOC106327459, LOC106327489, LOC106327519, LOC106327673, LOC106327684, LOC106327714, LOC106327739, LOC106327761, LOC106327762, LOC106327839, LOC106327891, LOC106327973, LOC106328021, LOC106328068,
LOC106328077, LOC106328086, LOC106328115, LOC106328129, LOC106328232, LOC106328265, LOC106328380, LOC106328415, LOC106328421, LOC106328438, LOC106328460, LOC106328484, LOC106328595, LOC106328656, LOC106328691, LOC106328693, LOC106328809, LOC106328819, LOC106328841, LOC106328850, LOC106328903, LOC106328927, LOC106328972, LOC106329032, LOC106329080,
LOC106329101, LOC106329115, LOC106329127, LOC106329263, LOC106329298, LOC106329365, LOC106329451, LOC106329470, LOC106329482, LOC106329483, LOC106329516, LOC106329518, LOC106329573, LOC106329579, LOC106329582, LOC106329628, LOC106329697, LOC106329735, LOC106329737, LOC106329761, LOC106329808, LOC106329811, LOC106329827, LOC106329861, LOC106329912,
LOC106329918, LOC106329921, LOC106329972, LOC106330038, LOC106330058, LOC106330162, LOC106330174, LOC106330191, LOC106330290, LOC106330292, LOC106330447, LOC106330455, LOC106330486, LOC106330534, LOC106330590, LOC106330593, LOC106330649, LOC106330681, LOC106330705, LOC106330707, LOC106330733, LOC106330768, LOC106330813, LOC106330836, LOC106330856,
LOC106330932, LOC106330935, LOC106330970, LOC106330990, LOC106331026, LOC106331029, LOC106331082, LOC106331083, LOC106331089, LOC106331099, LOC106331142, LOC106331152, LOC106331153, LOC106331214, LOC106331276, LOC106331305, LOC106331324, LOC106331388, LOC106331393, LOC106331538, LOC106331629, LOC106331648, LOC106331693, LOC106331772, LOC106331782,
LOC106331836, LOC106331843, LOC106331875, LOC106331900, LOC106331922, LOC106332043, LOC106332058, LOC106332119, LOC106332223, LOC106332255, LOC106332264, LOC106332274, LOC106332296, LOC106332302, LOC106332365, LOC106332405, LOC106332433, LOC106332487, LOC106332531, LOC106332545, LOC106332576, LOC106332583, LOC106332660, LOC106332801, LOC106332833,
LOC106332886, LOC106332915, LOC106333034, LOC106333154, LOC106333282, LOC106333337, LOC106333364, LOC106333385, LOC106333392, LOC106333434, LOC106333472, LOC106333495, LOC106333520, LOC106333525, LOC106333539, LOC106333547, LOC106333594, LOC106333622, LOC106333652, LOC106333665, LOC106333672, LOC106333758, LOC106333822, LOC106333831, LOC106333907,
LOC106333934, LOC106333983, LOC106334080, LOC106334101, LOC106334104, LOC106334147, LOC106334152, LOC106334233, LOC106334255, LOC106334264, LOC106334295, LOC106334386, LOC106334440, LOC106334453, LOC106334502, LOC106334566, LOC106334607, LOC106334624, LOC106334653, LOC106334691, LOC106334697, LOC106334711, LOC106334784, LOC106334798, LOC106334811,
LOC106334817, LOC106334857, LOC106334910, LOC106335064, LOC106335087, LOC106335124, LOC106335130, LOC106335147, LOC106335177, LOC106335199, LOC106335217, LOC106335224, LOC106335244, LOC106335248, LOC106335297, LOC106335317, LOC106335373, LOC106335378, LOC106335396, LOC106335397, LOC106335401, LOC106335423, LOC106335424, LOC106335438, LOC106335486,
LOC106335541, LOC106335552, LOC106335561, LOC106335571, LOC106335608, LOC106335653, LOC106335693, LOC106335726, LOC106335776, LOC106335785, LOC106335798, LOC106335817, LOC106335860, LOC106335875, LOC106335879, LOC106335895, LOC106335915, LOC106335936, LOC106335949, LOC106335952, LOC106335984, LOC106336004, LOC106336048, LOC106336078, LOC106336132,
LOC106336139, LOC106336140, LOC106336144, LOC106336200, LOC106336218, LOC106336251, LOC106336266, LOC106336328, LOC106336352, LOC106336400, LOC106336406, LOC106336459, LOC106336535, LOC106336537, LOC106336547, LOC106336606, LOC106336641, LOC106336771, LOC106336776, LOC106336791, LOC106336860, LOC106336876, LOC106336976, LOC106337111, LOC106337153,
LOC106337272, LOC106337281, LOC106337375, LOC106337471, LOC106337492, LOC106337504, LOC106337579, LOC106337610, LOC106337621, LOC106337646, LOC106337680, LOC106337691, LOC106337701, LOC106337729, LOC106337773, LOC106337776, LOC106337790, LOC106337820, LOC106337927, LOC106337942, LOC106337979, LOC106338068, LOC106338089, LOC106338092, LOC106338193,
LOC106338217, LOC106338278, LOC106338288, LOC106338306, LOC106338314, LOC106338360, LOC106338366, LOC106338430, LOC106338573, LOC106338595, LOC106338640, LOC106338706, LOC106338758, LOC106338777, LOC106338850, LOC106338901, LOC106338943, LOC106338949, LOC106338979, LOC106338994, LOC106338996, LOC106339005, LOC106339061, LOC106339145, LOC106339168,
LOC106339231, LOC106339232, LOC106339233, LOC106339261, LOC106339281, LOC106339286, LOC106339297, LOC106339355, LOC106339381, LOC106339383, LOC106339388, LOC106339427, LOC106339437, LOC106339444, LOC106339454, LOC106339676, LOC106339768, LOC106339803, LOC106339812, LOC106339828, LOC106339888, LOC106339896, LOC106339954, LOC106340010, LOC106340012,
LOC106340050, LOC106340068, LOC106340139, LOC106340174, LOC106340183, LOC106340207, LOC106340252, LOC106340304, LOC106340367, LOC106340497, LOC106340568, LOC106340615, LOC106340655, LOC106340661, LOC106340665, LOC106340666, LOC106340672, LOC106340703, LOC106340835, LOC106340843, LOC106340886, LOC106340965, LOC106341010, LOC106341015, LOC106341096,
LOC106341098, LOC106341218, LOC106341237, LOC106341245, LOC106341343, LOC106341344, LOC106341369, LOC106341454, LOC106341543, LOC106341616, LOC106341691, LOC106341769, LOC106341790, LOC106341801, LOC106341844, LOC106341880, LOC106341884, LOC106341898, LOC106341904, LOC106341945, LOC106341983, LOC106341987, LOC106341988, LOC106341999, LOC106342015,
LOC106342016, LOC106342019, LOC106342052, LOC106342115, LOC106342116, LOC106342155, LOC106342159, LOC106342184, LOC106342199, LOC106342226, LOC106342238, LOC106342326, LOC106342378, LOC106342390, LOC106342433, LOC106342463, LOC106342498, LOC106342525, LOC106342528, LOC106342557, LOC106342559, LOC106342580, LOC106342594, LOC106342595, LOC106342603,
LOC106342604, LOC106342637, LOC106342640, LOC106342751, LOC106342754, LOC106342755, LOC106342766, LOC106342783, LOC106342836, LOC106342869, LOC106342879, LOC106342884, LOC106342888, LOC106342944, LOC106342949, LOC106342958, LOC106342971, LOC106343019, LOC106343061, LOC106343067, LOC106343078, LOC106343097, LOC106343138, LOC106343252, LOC106343330,
LOC106343501, LOC106343518, LOC106343537, LOC106343641, LOC106343665, LOC106343669, LOC106343679, LOC106343707, LOC106343709, LOC106343713, LOC106343725, LOC106343741, LOC106343745, LOC106343747, LOC106343770, LOC106343837, LOC106343848, LOC106343849, LOC106343865, LOC106343872, LOC106343874, LOC106343959, LOC106343972, LOC106343978, LOC106343988,
LOC106344003, LOC106344006, LOC106344008, LOC106344022, LOC106344034, LOC106344080, LOC106344152, LOC106344203, LOC106344213, LOC106344257, LOC106344287, LOC106344484, LOC106344561, LOC106344621, LOC106344654, LOC106344664, LOC106344684, LOC106344726, LOC106344760, LOC106344767, LOC106344775, LOC106344776, LOC106344803, LOC106344850, LOC106344874,
LOC106344882, LOC106344917, LOC106344922, LOC106344961, LOC106344962, LOC106344984, LOC106345041, LOC106345057, LOC106345072, LOC106345111, TRNAA-AGC, TRNAA-UGC, TRNAC-GCA, TRNAE-UUC, TRNAG-CCC, TRNAG-GCC, TRNAI-AAU, TRNAK-UUU, TRNAM-CAU, TRNAN-GUU, TRNAS-AGA, TRNAS-CGA, TRNAS-GCU, TRNAT-AGU, TRNAV-AAC,
TRNAY-GUA
